Protoheme biosynthesis in Actibacterium lipolyticum

Class: Porphyrin-containing compound metabolism. Proteins placed by automatic annotation (unreviewed entries).

Sub-pathway: protoheme from protoporphyrin-IX
Step 1 of 1: protoporphyrin ferrochelatase (EC 4.98.1.1); coproporphyrin ferrochelatase (EC 4.99.1.9). Genes: hemH (COL8621_03301, A0A238KW98)
  heme b + 2 H(+) = protoporphyrin IX + Fe(2+) [RHEA:22584]
  Fe-coproporphyrin III + 2 H(+) = coproporphyrin III + Fe(2+) [RHEA:49572]
